One subsystem of EMBL GEMs Streptomyces scopuliridis RB72 NRRL B 24574, a genome-scale metabolic model of Streptomyces scopuliridis RB72 NRRL B 24574: 3 reactions and 6 genes.
The model file names no subsystems; reactions are grouped by the subsystem or pathway that their identifiers have in BiGG, VMH, KEGG or MetaCyc, so a group may be only a fragment of its pathway.

1. Alcohol dehydrogenase  glycerol  NADP, EC 1.1.1.72
   D-Glyceraldehyde + H+ + NADPH => Glycerol + NADP+  (cytosol)
   Genes: WP_030349431.1 or WP_030354010.1

2. Dihydroxyacetone kinase, EC 2.7.1.29
   ATP + Dihydroxyacetone => ADP + Dihydroxyacetone phosphate + H+  (cytosol)
   Genes: WP_030355522.1

3. D-Glyceraldehyde dehydrogenase, EC 1.2.1.3
   D-Glyceraldehyde + H2O + NAD+ => (R)-Glycerate + 2 H+ + NADH  (cytosol)
   Genes: WP_030351638.1 or WP_030354270.1 or WP_030354487.1

Genes: WP_030349431.1, WP_030354010.1, WP_030355522.1, WP_030351638.1, WP_030354270.1, WP_030354487.1

Subsystem: Glycerolipid metabolism